Organism: Streptococcus salivarius K12. Proteins placed by automatic annotation (unreviewed entries).

Sub-pathway: chorismate from D-erythrose 4-phosphate and phosphoenolpyruvate
Step 1 of 7: 3-deoxy-7-phosphoheptulonate synthase (EC 2.5.1.54). Genes: RSSL_00614 (J7TNL7), RSSL_00615 (J7TUP4)
  D-erythrose 4-phosphate + phosphoenolpyruvate + H2O = 7-phospho-2-dehydro-3-deoxy-D-arabino-heptonate + phosphate [RHEA:14717]
Step 2 of 7: 3-dehydroquinate synthase (EC 4.2.3.4). Genes: aroB (RSSL_01560, J7SIF7)
  7-phospho-2-dehydro-3-deoxy-D-arabino-heptonate = 3-dehydroquinate + phosphate [RHEA:21968]
Step 3 of 7: 3-dehydroquinate dehydratase (EC 4.2.1.10). Genes: aroD (RSSL_01562, J7T6N1)
  3-dehydroquinate = 3-dehydroshikimate + H2O [RHEA:21096]
Step 4 of 7: shikimate dehydrogenase (NADP(+)) (EC 1.1.1.25). Genes: aroE (RSSL_01561, J7THK8)
  shikimate + NADP(+) = 3-dehydroshikimate + NADPH + H(+) [RHEA:17737]
Step 5 of 7: shikimate kinase (EC 2.7.1.71). Genes: aroK (RSSL_01554, J7TXC2)
  shikimate + ATP = 3-phosphoshikimate + ADP + H(+) [RHEA:13121]
Step 6 of 7: 3-phosphoshikimate 1-carboxyvinyltransferase (EC 2.5.1.19). Genes: aroA (RSSL_01555, J7SIF8)
  3-phosphoshikimate + phosphoenolpyruvate = 5-O-(1-carboxyvinyl)-3-phosphoshikimate + phosphate [RHEA:21256]
Step 7 of 7: chorismate synthase (EC 4.2.3.5). Genes: aroC (RSSL_01559, J7TXB6)
  5-O-(1-carboxyvinyl)-3-phosphoshikimate = chorismate + phosphate [RHEA:21020]

Pathway: chorismate biosynthesis (metabolic intermediate biosynthesis) in Streptococcus salivarius K12.
